RNA polymerase in Paucilactobacillus oligofermentans DSM 15707

Genome GCF_900015005.1 (Bacilli); 9 of 16 orthologous groups present.

- RpoA, DNA-directed RNA polymerase, alpha subunit/40 kD subunit (COG0202): LACOL_RS02570 (WP_057889752.1, 314 aa)
- RpoB, DNA-directed RNA polymerase, beta subunit/140 kD subunit (COG0085): LACOL_RS02405 (WP_083478639.1, 1207 aa)
- RpoC, DNA-directed RNA polymerase, beta' subunit/160 kD subunit (COG0086): LACOL_RS02410 (WP_057889780.1, 1215 aa)
- RpoD, DNA-directed RNA polymerase, sigma subunit (sigma70/sigma32) (COG0568): LACOL_RS04965 (WP_057890516.1, 379 aa)
- RpoE, DNA-directed RNA polymerase specialized sigma subunit, sigma24 family (COG1595): LACOL_RS07400 (WP_057889214.1, 188 aa)
- RpoE, DNA-directed RNA polymerase, delta subunit (COG3343): LACOL_RS07925 (WP_057889016.1, 198 aa)
- RpoEps, DNA-dependent RNA polymerase auxiliary subunit epsilon (COG5503): LACOL_RS05860 (WP_057890355.1, 70 aa)
- RpoZ, DNA-directed RNA polymerase, subunit K/omega (COG1758): LACOL_RS04400 (WP_057890626.1, 66 aa)
- FliA, DNA-directed RNA polymerase specialized sigma subunit (COG1191): LACOL_RS08355 (WP_057889096.1, 188 aa)
Not found in this genome: RpoF (COG1460), RpoN (COG1508), RPB5 (COG2012), RPB7 (COG1095), RPB9 (COG1594), RPB11 (COG1761), RPC10 (COG1996)
